Organism: Gigaspora rosea. Proteins placed by automatic annotation (unreviewed entries).

Other members. Genes: C2G38_1985354 (A0A397UD81), C2G38_2101156 (A0A397UQ60), C2G38_2139613 (A0A397VP26)

Pathway: protein sumoylation (protein modification) in Gigaspora rosea.
